1206741.4 (emmamglass/ProbioticsAndWomensHealth): Selenocompound metabolism
Organism: Nocardia concava NBRC 100430
7 reactions and 33 genes.
The model file names no subsystems; reactions are grouped by the subsystem or pathway that their identifiers have in BiGG, VMH, KEGG or MetaCyc, so a group may be only a fragment of its pathway.
Identifiers like sno:Snov_3279 are KEGG genes, often of other species, which seem to stand in for this genome's matching genes.

1. ATP:selenate adenylyltransferase (rxn23129_c), EC 2.7.7.4
   Selenate + ATP <=> PPi + Adenylylselenate  (cytosol)
   Genes: sno:Snov_3279 or azz:DEW08_13305 or bbt:BBta_6984 or hav:AT03_17660 or maqu:Maq22A_c18930 or dvn:HQ394_03370 or nsr:NS506_03277 or nsr:NS506_03276 or mxa:MXAN_2336 or alus:STSP2_00020 or brk:CWS35_01960 or nsr:NS506_02863 or nsr:NS506_02865

2. Hydrogen selenide:NADP+ oxidoreductase (rxn32752_c), EC 1.8.1.-, 1.8.1.9
   Selenite + 3 NADPH + 4 H+ <=> Selenide + 3 H2O + 3 NADP  (cytosol)
   Genes: god:GKZ92_03440 or req:REQ_25220 or kfv:AS188_07430 or nsr:NS506_00619 or acti:UA75_19430 or nsr:NS506_00286 or als:DJ013_09875 or mter:4434518_02166 or mab:MAB_2739c or nad:NCTC11293_04798

3. Selenide,Water Dikinase (rxn27531_c), EC 2.7.9.3
   H2O + ATP + Selenide <=> Selenophosphate + Phosphate + AMP + H+  (cytosol)
   Genes: jan:Jann_3461 or let:O77CONTIG1_03744 or red:roselon_01778 or adi:B5T_01449

4. methaneselenol:NADP+ oxidoreductase (rxn16213_c), EC 1.8.1.9
   Methylselenic acid + 2 NADPH + 3 H+ <=> Methaneselenol + 2 H2O + 2 NADP  (cytosol)
   Genes: god:GKZ92_03440 or req:REQ_25220 or kfv:AS188_07430 or nsr:NS506_00619 or acti:UA75_19430 or nsr:NS506_00286 or als:DJ013_09875 or mter:4434518_02166 or mab:MAB_2739c or nad:NCTC11293_04798

5. O-phosphorylhomoserine phosphate-lyase (adding selenocysteine) (rxn31264_c), EC 2.5.1.48
   Selenocysteine + O-Phosphorylhomoserine <=> Phosphate + Selenocystathionine  (cytosol)
   Genes: nsr:NS506_01771

6. Selenocystathionine L-homocysteine-lyase (deaminating) (rxn03379_c), EC 4.4.1.8
   H2O + Selenocystathionine <=> NH3 + Pyruvate + Selenohomocysteine  (cytosol)
   Genes: fpe:Ferpe_0257

7. 5-methyltetrahydropteroyltri-L-glutamate:L-selenohomocysteine Se-methyltransferase (rxn16206_c), EC 2.1.1.13, 2.1.1.14
   5-Methyltetrahydropteroyltri-L-glutamate + Selenohomocysteine <=> Selenomethionine + Tetrahydropteroyltri-L-glutamate  (cytosol)
   Genes: nsr:NS506_06511 or gry:D7I44_01340 or nsr:NS506_05146 or nsr:NS506_00199

Genes: sno:Snov_3279, azz:DEW08_13305, bbt:BBta_6984, hav:AT03_17660, maqu:Maq22A_c18930, dvn:HQ394_03370, nsr:NS506_03277, nsr:NS506_03276, mxa:MXAN_2336, alus:STSP2_00020, brk:CWS35_01960, nsr:NS506_02863, nsr:NS506_02865, god:GKZ92_03440, req:REQ_25220, kfv:AS188_07430, nsr:NS506_00619, acti:UA75_19430, nsr:NS506_00286, als:DJ013_09875, mter:4434518_02166, mab:MAB_2739c, nad:NCTC11293_04798, nsr:NS506_06511, gry:D7I44_01340, nsr:NS506_05146, nsr:NS506_00199, jan:Jann_3461, let:O77CONTIG1_03744, red:roselon_01778, adi:B5T_01449, nsr:NS506_01771, fpe:Ferpe_0257